Path2Models BMID000000141273: Styrene degradation
Organism: Brucella microti (strain CCM 4915)
8 reactions and 9 genes.
The model assigns no subsystems; reactions are grouped by the KEGG pathway of their KEGG reaction, so a group may be only a fragment of its pathway. Arrows are two-way because the pipeline did not curate directions.

1. 2-phenylacetamide amidohydrolase (MNXR706_i), EC 3.5.1.4
   H(+) + H2O + 2-phenylacetamide <=> H(+) + NH4(+) + phenylacetate  (intracellular)
   Genes: BMI_II1104 or BMI_II99

2. R05551 (MNXR55043_i), EC 3.5.1.4, 3.5.1.49
   H2O + acrylamide <=> acrylate + NH4(+)  (intracellular)
   Genes: BMI_II1104 or BMI_II99 or MetaCyc_GJUE_2301_MONOMER or MetaCyc_GJUE_3306_MONOMER or MetaCyc_GJUE_571_MONOMER

3. Acrylonitrile aminohydrolase (MNXR9964_i), EC 3.5.5.1, 3.5.5.5, 3.5.5.7
   H(+) + 2 H2O + acrylonitrile <=> H(+) + acrylate + NH4(+)  (intracellular)

4. R05404 (MNXR41878_i), EC 1.13.11.2
   H(+) + 2-Hydroxy-6-oxoocta-2,4,7-trienoate <=> dioxygen + 3-Vinylcatechol  (intracellular)
   Genes: BMI_II1166

5. Homogentisate:oxygen 1,2-oxidoreductase (decyclizing) (MNXR2959_i), EC 1.13.11.5
   H(+) + 4-maleylacetoacetate <=> homogentisate + dioxygen  (intracellular)

6. 4-Maleylacetoacetate cis-trans-isomerase (MNXR3379_i), EC 5.2.1.2
   4-maleylacetoacetate <=> 4-fumarylacetoacetate(2-)  (intracellular)

7. 4-fumarylacetoacetate fumarylhydrolase (MNXR2339_i), EC 3.7.1.2
   H2O + 4-fumarylacetoacetate(2-) <=> H(+) + acetoacetate + fumarate(2-)  (intracellular)
   Genes: MetaCyc_GJUE_3367_MONOMER or MetaCyc_GJUE_66_MONOMER or MetaCyc_GJUE_247_MONOMER

8. acrylamide hydro-lyase (MNXR11690_i), EC 4.2.1.66, 4.2.1.84
   H2O + acrylonitrile <=> acrylamide  (intracellular)

Genes: BMI_II1104, BMI_II99, MetaCyc_GJUE_2301_MONOMER, MetaCyc_GJUE_3306_MONOMER, MetaCyc_GJUE_571_MONOMER, BMI_II1166, MetaCyc_GJUE_3367_MONOMER, MetaCyc_GJUE_66_MONOMER, MetaCyc_GJUE_247_MONOMER